Alanine, aspartate and glutamate metabolism - Apilactobacillus apisilvae
KEGG pathway aapi00250
Organism: Apilactobacillus apisilvae (Prokaryotes > Bacteria > Bacilli > Apilactobacillus)
Derived from the reference map by orthology, which does not show that the pathway is active here.
Class: Metabolism > Amino acid metabolism

## Reactions
- L-Glutamate => L-Glutamine. ATP + L-Glutamate + Ammonia <=> ADP + Orthophosphate + L-Glutamine (R00253, EC 6.3.1.2). Catalysed by glutamine synthetase: glnA (MOO46_01575).
- L-Glutamine => Ammonia + L-Glutamate. L-Glutamine + H2O <=> L-Glutamate + Ammonia (R00256, EC 3.5.1.2, 6.3.5.5). Catalysed by carbamoyl-phosphate synthase large subunit: carB (MOO46_04570); carbamoyl-phosphate synthase small subunit: MOO46_01940, MOO46_04575; phosphoribosylformylglycinamidine synthase subunit PurQ / glutaminase: purQ (MOO46_02045).
- L-Glutamine => Carbamoyl phosphate. 2 ATP + L-Glutamine + HCO3- + H2O <=> 2 ADP + Orthophosphate + L-Glutamate + Carbamoyl phosphate (R00575, EC 6.3.5.5). Catalysed by carbamoyl-phosphate synthase large subunit: carB; carbamoyl-phosphate synthase small subunit: MOO46_01940, MOO46_04575.
- L-Glutamine => D-Glucosamine 6-phosphate. L-Glutamine + D-Fructose 6-phosphate <=> L-Glutamate + D-Glucosamine 6-phosphate (R00768, EC 2.6.1.16). Catalysed by glutamine---fructose-6-phosphate transaminase (isomerizing): glmS (MOO46_00430).
- L-Glutamine => 5-Phosphoribosylamine. 5-Phosphoribosylamine + Diphosphate + L-Glutamate <=> L-Glutamine + 5-Phospho-alpha-D-ribose 1-diphosphate + H2O (R01072, EC 2.4.2.14). Catalysed by amidophosphoribosyltransferase: purF (MOO46_02035).
- L-Asparagine => L-Aspartate. L-Asparagine + H2O <=> L-Aspartate + Ammonia (R00485, EC 3.5.1.1). Catalysed by L-asparaginase: MOO46_03950.
- L-Aspartate => Fumarate. L-Aspartate <=> Fumarate + Ammonia (R00490, EC 4.3.1.1). Catalysed by aspartate ammonia-lyase: MOO46_05325.
- L-Aspartate <=> D-Aspartate (R00491, EC 5.1.1.13). Catalysed by aspartate racemase: MOO46_01255.
- L-Aspartate <=> L-Asparagine. ATP + L-Aspartate + L-Glutamine + H2O <=> AMP + Diphosphate + L-Asparagine + L-Glutamate (R00578, EC 6.3.5.4). Catalysed by asparagine synthase (glutamine-hydrolysing): asnB (MOO46_01240).
- L-Aspartate => N6-(1,2-Dicarboxyethyl)-AMP. GTP + IMP + L-Aspartate <=> GDP + Orthophosphate + N6-(1,2-Dicarboxyethyl)-AMP (R01135, EC 6.3.4.4). Catalysed by adenylosuccinate synthase: MOO46_04550.
- N6-(1,2-Dicarboxyethyl)-AMP => Fumarate. N6-(1,2-Dicarboxyethyl)-AMP <=> Fumarate + AMP (R01083, EC 4.3.2.2). Catalysed by adenylosuccinate lyase: purB (MOO46_04545).
- L-Aspartate => N-Carbamoyl-L-aspartate. Carbamoyl phosphate + L-Aspartate <=> Orthophosphate + N-Carbamoyl-L-aspartate (R01397, EC 2.1.3.2). Catalysed by aspartate carbamoyltransferase catalytic subunit: MOO46_04585.
